L-isoleucine biosynthesis in Mycolicibacterium sarraceniae

Class: Amino-acid biosynthesis. Proteins placed by automatic annotation (unreviewed entries).

Sub-pathway: 2-oxobutanoate from L-threonine
Step 1 of 1: threonine ammonia-lyase (EC 4.3.1.19). Genes: ilvA (MSAR_43610, A0A7I7SZ10)
  L-threonine = 2-oxobutanoate + NH4(+) [RHEA:22108]

Sub-pathway: L-isoleucine from 2-oxobutanoate
Step 1 of 4: acetolactate synthase (EC 2.2.1.6). Genes: MSAR_00100 (A0A7I7SIS4), MSAR_00080 (A0A7I7SIU8), MSAR_02700 (A0A7I7SJJ7), MSAR_00110 (A0A7I7SLI2), ilvX (MSAR_10320, A0A7I7SPZ2), MSAR_38480 (A0A7I7SUL4), MSAR_46600 (A0A7I7SWX1), ilvH (MSAR_48780, A0A7I7SXI0), ilvB (MSAR_48790, A0A7I7SYG1)
  2 pyruvate + H(+) = (2S)-2-acetolactate + CO2 [RHEA:25249]
Step 2 of 4: ketol-acid reductoisomerase (NADP(+)) (EC 1.1.1.86); ketol-acid reductoisomerase [NAD(P)(+)] (EC 1.1.1.383). Genes: ilvC (MSAR_48770, A0A7I7SZL7)
  (2R)-2,3-dihydroxy-3-methylbutanoate + NADP(+) = (2S)-2-acetolactate + NADPH + H(+) [RHEA:22068]
  (2R,3R)-2,3-dihydroxy-3-methylpentanoate + NADP(+) = (S)-2-ethyl-2-hydroxy-3-oxobutanoate + NADPH + H(+) [RHEA:13493]
Step 3 of 4: dihydroxy-acid dehydratase (EC 4.2.1.9). Genes: ilvD_2 (MSAR_40940, A0A7I7SVY6)
  (2R)-2,3-dihydroxy-3-methylbutanoate = 3-methyl-2-oxobutanoate + H2O [RHEA:24809]
  (2R,3R)-2,3-dihydroxy-3-methylpentanoate = (S)-3-methyl-2-oxopentanoate + H2O [RHEA:27694]
Step 3 of 4: dihydroxy-acid dehydratase (EC 4.2.1.9). Genes: ilvD_1 (MSAR_18180, A0A7I7SNY1)
  (2R,3R)-2,3-dihydroxy-3-methylpentanoate = (S)-3-methyl-2-oxopentanoate + H2O [RHEA:27694]
  (2R)-2,3-dihydroxy-3-methylbutanoate = 3-methyl-2-oxobutanoate + H2O [RHEA:24809]
Step 4 of 4: branched-chain-amino-acid transaminase (EC 2.6.1.42). Genes: ilvE (MSAR_35730, A0A7I7STV1)
  L-valine + 2-oxoglutarate = 3-methyl-2-oxobutanoate + L-glutamate [RHEA:24813]
  L-isoleucine + 2-oxoglutarate = (S)-3-methyl-2-oxopentanoate + L-glutamate [RHEA:24801]
  L-leucine + 2-oxoglutarate = 4-methyl-2-oxopentanoate + L-glutamate [RHEA:18321]

Not placed at a step:
Other members. Genes: MSAR_00060 (A0A7I7SK08)
